# RNA biosynthesis > transcriptional regulation > C2C2 transcription factor superfamily > transcription factor (YABBY)

Organism: Brassica rapa
Source: MapMan bin assignment (PLAZA 5.0)

Genes assigned to this bin (11):
- BraA03t11900Z
- BraA03t11711Z
- BraA07t31141Z
- BraA09t39616Z
- BraA04t18831Z
- BraA06t23754Z
- BraA07t30030Z
- BraA08t35422Z
- BraA09t41932Z
- BraA07t29143Z
- BraA09t35690Z

Identifier: 15.5.1.4
Parent bin: RNA biosynthesis > transcriptional regulation > C2C2 transcription factor superfamily
